Nitrogen metabolism in Fonsecaea multimorphosa CBS 102226

Class: Energy metabolism. Proteins placed by automatic annotation (unreviewed entries).

Member: glutamate synthase (NADH) (EC 1.4.1.14). Genes: Z520_10214 (A0A0D2JLJ5)
  2 L-glutamate + NAD(+) = L-glutamine + 2-oxoglutarate + NADH + H(+) [RHEA:13753]
